External stimuli response > pathogen > effector-triggered immunity (ETI) network > RIN4-RPM1 immune signalling > RPM1-interacting factor (RIN4)
Lonicera japonica, MapMan bin assignment (PLAZA 5.0)

Identifier: 26.9.2.2.2
Parent bin: External stimuli response > pathogen > effector-triggered immunity (ETI) network > RIN4-RPM1 immune signalling

Genes assigned to this bin (1):
- Lj2A1127T51
